# Amino acid metabolism > degradation > branched-chain amino acid > isovaleryl-CoA-dehydrogenase (IVDH)

Organism: Trifolium pratense
Source: MapMan bin assignment (PLAZA 5.0)

Genes assigned to this bin (1):
- TPR.G15539

Identifier: 4.2.7.3
Parent bin: Amino acid metabolism > degradation > branched-chain amino acid
